MapMan bin: Vesicle trafficking > post-Golgi trafficking > target membrane fusion > membrane fusion complexes > R-type SNARE longin components > YKT6-group component
Species: Zea mays
Database: MapMan bin assignment (PLAZA 5.0)
Identifier: 22.3.5.1.5.2
Parent bin: Vesicle trafficking > post-Golgi trafficking > target membrane fusion > membrane fusion complexes > R-type SNARE longin components

Genes assigned to this bin (3):
- LOC100284621 (VAMP-like protein YKT62)
- LOC100273772 (uncharacterized LOC100273772)
- LOC100282605 (VAMP-like protein YKT62)
